Citrate cycle (TCA cycle) - Mycobacterium ostraviense
KEGG pathway mot00020
Organism: Mycobacterium ostraviense (Prokaryotes > Bacteria > Actinomycetota > Mycobacterium)
Genes are placed on KEGG's reference pathway by orthology. The organism may not use every step.
Only part of this genome's gene assignments is listed here.
Class: Metabolism > Carbohydrate metabolism

[Citrate cycle, second carbon oxidation, 2-oxoglutarate => oxaloacetate (module M00011, complete in this genome)]
Step 1: 2-Oxoglutarate + Enzyme N6-(lipoyl)lysine => [Dihydrolipoyllysine-residue succinyltransferase] S-succinyldihydrolipoyllysine. Reaction R00621 then R03316 or R01700.
Step 2: [Dihydrolipoyllysine-residue succinyltransferase] S-succinyldihydrolipoyllysine <=> Succinyl-CoA + Enzyme N6-(dihydrolipoyl)lysine. Reaction R02570.
Step 3: Enzyme N6-(dihydrolipoyl)lysine <=> Enzyme N6-(lipoyl)lysine. Enzyme N6-(dihydrolipoyl)lysine + NAD+ <=> Enzyme N6-(lipoyl)lysine + NADH + H+ (R07618, EC 1.8.1.4). Catalysed by dihydrolipoyl dehydrogenase: lpdA (LTS72_22040).
- Alternative to steps 1-2: 2-Oxoglutarate <=> Succinyl-CoA. 2 Reduced ferredoxin + Succinyl-CoA + CO2 + 2 H+ <=> 2 Oxidized ferredoxin + 2-Oxoglutarate + CoA (R01197, EC 1.2.7.11, 1.2.7.3). Catalysed by 2-oxoglutarate/2-oxoacid ferredoxin oxidoreductase subunit alpha: LTS72_05800; 2-oxoglutarate/2-oxoacid ferredoxin oxidoreductase subunit beta: LTS72_05805.
Step 4: Succinyl-CoA <=> Succinate. ATP + Succinate + CoA <=> ADP + Orthophosphate + Succinyl-CoA (R00405, EC 6.2.1.5). Catalysed by succinyl-CoA synthetase alpha subunit: sucD (LTS72_02435); succinyl-CoA synthetase beta subunit: sucC (LTS72_02430).
Step 5: Succinate <=> Fumarate. Quinone + Succinate <=> Hydroquinone + Fumarate (R02164, EC 1.3.5.1). Catalysed by succinate dehydrogenase flavoprotein subunit: sdhA (LTS72_19505), LTS72_23375; succinate dehydrogenase iron-sulfur subunit: LTS72_19510, LTS72_23380; succinate dehydrogenase cytochrome b subunit: sdhC (LTS72_19495); succinate dehydrogenase membrane anchor subunit: LTS72_19500.
Step 6: Fumarate <=> (S)-Malate. (S)-Malate <=> Fumarate + H2O (R01082, EC 4.2.1.2). Catalysed by fumarate hydratase, class II: LTS72_03345.
Step 7: (S)-Malate => Oxaloacetate. (S)-Malate + NAD+ <=> Oxaloacetate + NADH + H+ (R00342, EC 1.1.1.37). Catalysed by malate dehydrogenase: LTS72_04315. Alternatively: (S)-Malate + Quinone <=> Oxaloacetate + Hydroquinone (R00361, EC 1.1.5.4). Catalysed by malate dehydrogenase (quinone): mqo (LTS72_15365).

[Pyruvate oxidation, pyruvate => acetyl-CoA (module M00307, complete in this genome)]
Step 1: Pyruvate + Thiamin diphosphate => 2-(alpha-Hydroxyethyl)thiamine diphosphate. Pyruvate + Thiamin diphosphate <=> 2-(alpha-Hydroxyethyl)thiamine diphosphate + CO2 (R00014, EC 1.2.4.1). Catalysed by pyruvate dehydrogenase E1 component subunit alpha: pdhA (LTS72_07010); pyruvate dehydrogenase E1 component subunit beta: LTS72_07005; pyruvate dehydrogenase E1 component: aceE (LTS72_07845).
Step 2: 2-(alpha-Hydroxyethyl)thiamine diphosphate + Enzyme N6-(lipoyl)lysine <=> [Dihydrolipoyllysine-residue acetyltransferase] S-acetyldihydrolipoyllysine + Thiamin diphosphate (R03270, EC 1.2.4.1). Catalysed by pyruvate dehydrogenase E1 component subunit alpha: pdhA; pyruvate dehydrogenase E1 component subunit beta: LTS72_07005; pyruvate dehydrogenase E1 component: aceE.
Step 3: [Dihydrolipoyllysine-residue acetyltransferase] S-acetyldihydrolipoyllysine <=> Acetyl-CoA + Enzyme N6-(dihydrolipoyl)lysine. Acetyl-CoA + Enzyme N6-(dihydrolipoyl)lysine <=> CoA + [Dihydrolipoyllysine-residue acetyltransferase] S-acetyldihydrolipoyllysine (R02569, EC 2.3.1.12). Catalysed by pyruvate dehydrogenase E2 component (dihydrolipoyllysine-residue acetyltransferase): LTS72_07000, sucB (LTS72_08300).
- Alternative to steps 1-3: Pyruvate => Acetyl-CoA. Pyruvate + CoA + NAD+ <=> Acetyl-CoA + CO2 + NADH + H+ (R00209, EC 1.2.1.104). Catalysed by pyruvate dehydrogenase E1 component subunit alpha: pdhA; pyruvate dehydrogenase E1 component subunit beta: LTS72_07005; pyruvate dehydrogenase E1 component: aceE; dihydrolipoyl dehydrogenase: lpdA; pyruvate dehydrogenase E2 component (dihydrolipoyllysine-residue acetyltransferase): LTS72_07000, sucB. Alternatively: 2 Reduced ferredoxin + Acetyl-CoA + CO2 + 2 H+ <=> 2 Oxidized ferredoxin + Pyruvate + CoA (R01196, EC 1.2.7.11). Catalysed by 2-oxoglutarate/2-oxoacid ferredoxin oxidoreductase subunit alpha: LTS72_05800; 2-oxoglutarate/2-oxoacid ferredoxin oxidoreductase subunit beta: LTS72_05805.
Step 4: Enzyme N6-(dihydrolipoyl)lysine <=> Enzyme N6-(lipoyl)lysine. Reaction R07618 (lpdA), as in step 3 of module M00011.

[Further reactions]
- Oxaloacetate => Phosphoenolpyruvate. GTP + Oxaloacetate <=> GDP + Phosphoenolpyruvate + CO2 (R00431, EC 4.1.1.32). Catalysed by phosphoenolpyruvate carboxykinase (GTP): LTS72_23675.
- Oxaloacetate => Phosphoenolpyruvate. ITP + Oxaloacetate <=> IDP + Phosphoenolpyruvate + CO2 (R00726, EC 4.1.1.32). Catalysed by phosphoenolpyruvate carboxykinase (GTP): LTS72_23675.
- Pyruvate => Oxaloacetate. ATP + Pyruvate + HCO3- <=> ADP + Orthophosphate + Oxaloacetate (R00344, EC 6.4.1.1). Catalysed by pyruvate carboxylase: LTS72_16390.

[Modules complete in this genome]
- Citrate cycle, second carbon oxidation, 2-oxoglutarate => oxaloacetate (M00011)
- Gluconeogenesis, oxaloacetate => fructose-6P (M00003)
- Pyruvate oxidation, pyruvate => acetyl-CoA (M00307)
